Menaquinone biosynthesis in Streptococcus ictaluri 707-05

Class: Quinol/quinone metabolism. Proteins placed by automatic annotation (unreviewed entries).

Other members. Genes: STRIC_1724 (G5K4I7)
